Pathway: Lipopolysaccharide biosynthesis - Bradyrhizobium brasilense CB627
KEGG pathway bbra00540
Organism: Bradyrhizobium brasilense CB627 (Prokaryotes > Bacteria > Alphaproteobacteria > Bradyrhizobium)
Projected from a reference pathway through KEGG orthologs, so not all of it need apply to this organism.
Class: Metabolism > Glycan biosynthesis and metabolism

KDO2-lipid A biosynthesis, Raetz pathway, LpxL-LpxM type (module M00060, partly present)
Step 1: UDP-N-acetyl-alpha-D-glucosamine => UDP-3-O-(3-hydroxytetradecanoyl)-N-acetylglucosamine. (3R)-3-Hydroxytetradecanoyl-[acyl-carrier protein] + UDP-N-acetyl-alpha-D-glucosamine <=> Acyl-carrier protein + UDP-3-O-(3-hydroxytetradecanoyl)-N-acetylglucosamine (R04567, EC 2.3.1.129). Catalysed by UDP-N-acetylglucosamine acyltransferase: lpxA (QA636_21735).
Step 2: UDP-3-O-(3-hydroxytetradecanoyl)-N-acetylglucosamine => UDP-3-O-(3-hydroxytetradecanoyl)-D-glucosamine. UDP-3-O-(3-hydroxytetradecanoyl)-N-acetylglucosamine + H2O <=> UDP-3-O-(3-hydroxytetradecanoyl)-D-glucosamine + Acetate (R04587, EC 3.5.1.108). Catalysed by UDP-3-O-[3-hydroxymyristoyl] N-acetylglucosamine deacetylase: lpxC (QA636_13325).
Step 3: UDP-3-O-(3-hydroxytetradecanoyl)-D-glucosamine => UDP-2,3-bis(3-hydroxytetradecanoyl)glucosamine. UDP-3-O-(3-hydroxytetradecanoyl)-D-glucosamine + (3R)-3-Hydroxytetradecanoyl-[acyl-carrier protein] <=> UDP-2,3-bis(3-hydroxytetradecanoyl)glucosamine + Acyl-carrier protein (R04550, EC 2.3.1.191). Catalysed by UDP-3-O-[3-hydroxymyristoyl] glucosamine N-acyltransferase: lpxD (QA636_21720).
Step 4: UDP-2,3-bis(3-hydroxytetradecanoyl)glucosamine => Lipid X. UDP-2,3-bis(3-hydroxytetradecanoyl)glucosamine + H2O <=> UMP + Lipid X (R04549, EC 3.6.1.54). Catalysed by UDP-2,3-diacylglucosamine hydrolase: lpxI (QA636_21740).
Step 5: UDP-2,3-bis(3-hydroxytetradecanoyl)glucosamine + Lipid X => Lipid A disaccharide. UDP-2,3-bis(3-hydroxytetradecanoyl)glucosamine + Lipid X <=> UDP + Lipid A disaccharide (R04606, EC 2.4.1.182). Catalysed by lipid-A-disaccharide synthase: lpxB (QA636_21745).
Step 6: Lipid A disaccharide => 2,3,2'3'-Tetrakis(3-hydroxytetradecanoyl)-D-glucosaminyl-1,6-beta-D-glucosamine 1,4'-bisphosphate. ATP + Lipid A disaccharide <=> ADP + 2,3,2'3'-Tetrakis(3-hydroxytetradecanoyl)-D-glucosaminyl-1,6-beta-D-glucosamine 1,4'-bisphosphate (R04657, EC 2.7.1.130). Catalysed by tetraacyldisaccharide 4'-kinase: lpxK (QA636_37200).
Step 7: 2,3,2'3'-Tetrakis(3-hydroxytetradecanoyl)-D-glucosaminyl-1,6-beta-D-glucosamine 1,4'-bisphosphate => 3-Deoxy-D-manno-octulosonyl-lipid IV(A). 2,3,2'3'-Tetrakis(3-hydroxytetradecanoyl)-D-glucosaminyl-1,6-beta-D-glucosamine 1,4'-bisphosphate + CMP-3-deoxy-D-manno-octulosonate <=> 3-Deoxy-D-manno-octulosonyl-lipid IV(A) + CMP (R04658, EC 2.4.99.12). Catalysed by 3-deoxy-D-manno-octulosonic-acid transferase: QA636_37205.
Step 8: 3-Deoxy-D-manno-octulosonyl-lipid IV(A) => KDO2-lipid IVA. 3-Deoxy-D-manno-octulosonyl-lipid IV(A) + CMP-3-deoxy-D-manno-octulosonate <=> KDO2-lipid IVA + CMP (R05074, EC 2.4.99.13). Catalysed by 3-deoxy-D-manno-octulosonic-acid transferase: QA636_37205.
Step 9: KDO2-lipid IVA => Lauroyl-KDO2-lipid IV(A). Dodecanoyl-[acyl-carrier protein] + KDO2-lipid IVA <=> Lauroyl-KDO2-lipid IV(A) + Acyl-carrier protein (R05146, EC 2.3.1.241). Catalysed by Kdo2-lipid IVA lauroyltransferase/acyltransferase: QA636_26585.
Step 10: Lauroyl-KDO2-lipid IV(A) => KDO2-lipid A. Reaction R05075. No gene is listed for this step.

Further reactions
* KDO2-lipid A => (S)-2-Hydroxymyristate-modified lipid A. KDO2-lipid A + 2-Oxoglutarate + Oxygen <=> (S)-2-Hydroxymyristate-modified lipid A + Succinate + CO2 (R12210, EC 1.14.11.-). Catalysed by beta-hydroxylase: QA636_16305.
* Octadecanoyl-[acyl-carrier protein] + H. pylori KDO2-lipid IVA <=> Stearoyl-KDO2-lipid IVA + Acyl-carrier protein (R12193, EC 2.3.1.-). Catalysed by Kdo2-lipid IVA lauroyltransferase/acyltransferase: QA636_26585.
* 3-Deoxy-D-manno-octulosonyl-lipid IV(A) + CMP-3-deoxy-D-manno-octulosonate <=> Di[3-deoxy-D-manno-octulosonyl]-lipid IV(A) + CMP (R06285, EC 2.4.99.13). Catalysed by 3-deoxy-D-manno-octulosonic-acid transferase: QA636_37205.

Other genes on the map
* waaF (QA636_16370): lipopolysaccharide heptosyltransferase II [K02843; EC 2.4.99.24]
* QA636_16385: O-antigen ligase family protein [K02847; EC 2.4.99.26]
* QA636_24075: O-antigen ligase family protein [K02847; EC 2.4.99.26]
